Polypeptide chain elongation in Lentilactobacillus kosonis

Class: Protein biosynthesis. Proteins placed by automatic annotation (unreviewed entries).

Other members. Genes: efp (NBRC111893_1052, A0A401FKS3)
